Homologous recombination - Nocardioides renjunii
KEGG pathway nrn03440
Organism: Nocardioides renjunii (Prokaryotes > Bacteria > Actinomycetota > Nocardioides)
Genes are placed on KEGG's reference pathway by orthology. The organism may not use every step.
Only part of this genome's gene assignments is listed here.
Class: Genetic Information Processing > Replication and repair

Genes
ruvC (SHK17_12600): crossover junction endodeoxyribonuclease RuvC [K01159; EC 3.1.21.10]
dnaG (SHK17_07445): DNA primase [K02316; EC 2.7.7.101]
polA (SHK17_09135): DNA polymerase I [K02335; EC 2.7.7.7]
dnaE (SHK17_12985): DNA polymerase III subunit alpha [K02337; EC 2.7.7.7]
dnaN (SHK17_00010): DNA polymerase III subunit beta [K02338; EC 2.7.7.7]
holA (SHK17_07110): DNA polymerase III subunit delta [K02340; EC 2.7.7.7]
SHK17_01235: DNA polymerase III subunit gamma and tau [K02343; EC 2.7.7.7]
ruvB (SHK17_12590): holliday junction DNA helicase RuvB [K03551; EC 5.6.2.4]
recA (SHK17_08825): recombination protein RecA [K03553]
SHK17_08830: regulatory protein RecX [K03565]
recD (SHK17_01010): exodeoxyribonuclease V alpha subunit [K03581; EC 3.1.11.5]
SHK17_01015: UvrD-helicase domain-containing protein [K03582; EC 3.1.11.5]
recC (SHK17_01020): exodeoxyribonuclease V gamma subunit [K03583; EC 3.1.11.5]
recO (SHK17_07315): DNA repair protein RecO (recombination protein O) [K03584]
recF (SHK17_00020): DNA replication and repair protein RecF [K03629]
recN (SHK17_11330): DNA repair protein RecN (Recombination protein N) [K03631]
SHK17_05915: ATP-dependent DNA helicase UvrD2 [K03657; EC 5.6.2.4]
